A KEGG organism pathway
Organism: Koleobacter methoxysyntrophicus (Prokaryotes > Bacteria > Clostridia > Koleobacter)
The steps and any description are KEGG's general ones. This genome's genes are matched to them by orthology.

Reaction sequence 1:
1. L-Aspartate => 4-Phospho-L-aspartate. ATP + L-Aspartate <=> ADP + 4-Phospho-L-aspartate (R00480, EC 2.7.2.4). Catalysed by aspartate kinase: H0A61_02147, ask (H0A61_02356).
2. 4-Phospho-L-aspartate => L-Aspartate 4-semialdehyde. L-Aspartate 4-semialdehyde + Orthophosphate + NADP+ <=> 4-Phospho-L-aspartate + NADPH + H+ (R02291, EC 1.2.1.11). Catalysed by aspartate-semialdehyde dehydrogenase: asd (H0A61_02143).
3. L-Aspartate 4-semialdehyde <=> L-Homoserine. L-Homoserine + NAD+ <=> L-Aspartate 4-semialdehyde + NADH + H+ (R01773, EC 1.1.1.3). Catalysed by homoserine dehydrogenase: hom (H0A61_02144). Alternatively: L-Homoserine + NADP+ <=> L-Aspartate 4-semialdehyde + NADPH + H+ (R01775, EC 1.1.1.3). Catalysed by homoserine dehydrogenase: hom.
4. L-Homoserine => O-Phospho-L-homoserine. ATP + L-Homoserine <=> ADP + O-Phospho-L-homoserine (R01771, EC 2.7.1.39). Catalysed by homoserine kinase: thrB (H0A61_02146).
5. O-Phospho-L-homoserine => L-Threonine. O-Phospho-L-homoserine + H2O <=> L-Threonine + Orthophosphate (R01466, EC 4.2.3.1). Catalysed by threonine synthase: thrC_1 (H0A61_00744), thrC_2 (H0A61_02145).

Reaction sequence 2 (genes listed for only part of it):
1. 3-Phospho-D-glycerate <=> 3-Phosphonooxypyruvate. 3-Phospho-D-glycerate + NAD+ <=> 3-Phosphonooxypyruvate + NADH + H+ (R01513, EC 1.1.1.95). Catalysed by D-3-phosphoglycerate dehydrogenase / 2-oxoglutarate reductase: H0A61_00608, H0A61_01640, serA (H0A61_02412).
2. 3-Phosphonooxypyruvate <=> O-Phospho-L-serine. Reaction R04173. No gene is listed for this step.
3. O-Phospho-L-serine => L-Serine. O-Phospho-L-serine + H2O <=> L-Serine + Orthophosphate (R00582, EC 3.1.3.3). Catalysed by phosphoserine phosphatase: pspA_2 (H0A61_02415).

Further reactions:
* Glycine <=> L-Serine. 5,10-Methylenetetrahydrofolate + Glycine + H2O <=> Tetrahydrofolate + L-Serine (R00945, EC 2.1.2.1). Catalysed by glycine hydroxymethyltransferase: glyA (H0A61_00663).
* L-Serine => Pyruvate. L-Serine <=> Pyruvate + Ammonia (R00220, EC 4.3.1.19). Catalysed by threonine dehydratase: tdcB (H0A61_00849).
* Dihydrolipoylprotein => Lipoylprotein. Dihydrolipoylprotein + NAD+ <=> Lipoylprotein + NADH + H+ (R03815, EC 1.8.1.4). Catalysed by dihydrolipoyl dehydrogenase: lpd (H0A61_00818), H0A61_01972.
* L-Threonine <=> Glycine. L-Threonine <=> Glycine + Acetaldehyde (R00751, EC 4.1.2.48). Catalysed by threonine aldolase: ltaA (H0A61_02398).
* Glycine <=> Glyoxylate. Glycine + 2-Oxoglutarate <=> Glyoxylate + L-Glutamate (R00372, EC 2.6.1.44). Catalysed by alanine-glyoxylate transaminase / serine-glyoxylate transaminase / serine-pyruvate transaminase: pucG (H0A61_00411).
* Glycine <=> L-Allothreonine. L-Allothreonine <=> Glycine + Acetaldehyde (R06171, EC 4.1.2.48). Catalysed by threonine aldolase: ltaA.
* L-Threonine => 2-Oxobutanoate. L-Threonine <=> 2-Oxobutanoate + Ammonia (R00996, EC 4.3.1.19). Catalysed by threonine dehydratase: tdcB.
* L-Serine <=> Hydroxypyruvate. L-Serine + Pyruvate <=> Hydroxypyruvate + L-Alanine (R00585, EC 2.6.1.51). Catalysed by alanine-glyoxylate transaminase / serine-glyoxylate transaminase / serine-pyruvate transaminase: pucG.
* L-Serine <=> Glycine. L-Serine + Glyoxylate <=> Hydroxypyruvate + Glycine (R00588, EC 2.6.1.45). Catalysed by alanine-glyoxylate transaminase / serine-glyoxylate transaminase / serine-pyruvate transaminase: pucG.
* L-Serine => Phosphatidylserine. CDP-diacylglycerol + L-Serine <=> CMP + Phosphatidylserine (R01800, EC 2.7.8.8). Catalysed by CDP-diacylglycerol---serine O-phosphatidyltransferase: pcs (H0A61_00126).
* L-Serine => L-Tryptophan. L-Serine + Indoleglycerol phosphate <=> L-Tryptophan + D-Glyceraldehyde 3-phosphate + H2O (R02722, EC 4.2.1.20). Catalysed by tryptophan synthase alpha chain: trpA (H0A61_00401); tryptophan synthase beta chain: trpB (H0A61_00402).
* D-Glycerate => 2-Phospho-D-glycerate. D-Glycerate + ATP <=> 2-Phospho-D-glycerate + ADP (R08572, EC 2.7.1.165). Catalysed by glycerate 2-kinase: garK (H0A61_00888).
* 2-Phospho-D-glycerate <=> 3-Phospho-D-glycerate (R01518, EC 5.4.2.12). Catalysed by 2,3-bisphosphoglycerate-independent phosphoglycerate mutase: gpmI (H0A61_02863).

Other genes on the map:
* gcvH (H0A61_00817): Glycine cleavage system H protein [K02437]

Name of this pathway: Glycine, serine and threonine metabolism - Koleobacter methoxysyntrophicus
KEGG pathway kme00260
Class: Metabolism > Amino acid metabolism

Serine is derived from 3-phospho-D-glycerate, an intermediate of glycolysis, and glycine is derived from serine. Threonine is an essential amino acid, which animals cannot synthesize. In bacteria and plants, threonine is derived from aspartate.

Modules complete in this genome:
* Threonine biosynthesis, aspartate => homoserine => threonine (M00018)
